# Phenylalanine metabolism - Corynebacterium lizhenjunii
KEGG pathway cliz00360
Organism: Corynebacterium lizhenjunii (Prokaryotes > Bacteria > Actinomycetota > Corynebacterium)
Genes are placed on KEGG's reference pathway by orthology. The organism may not use every step.
Class: Metabolism > Amino acid metabolism

## Trans-cinnamate degradation, trans-cinnamate => acetyl-CoA (module M00545, partly present)
Step 1: trans-Cinnamate => cis-3-(3-Carboxyethenyl)-3,5-cyclohexadiene-1,2-diol. trans-Cinnamate + Oxygen + NADH + H+ <=> cis-3-(3-Carboxyethenyl)-3,5-cyclohexadiene-1,2-diol + NAD+ (R06783, EC 1.14.12.19). Catalysed by 3-phenylpropionate/trans-cinnamate dioxygenase ferredoxin reductase component: G7Y31_11580; 3-phenylpropionate/trans-cinnamate dioxygenase subunit alpha: G7Y31_11590, G7Y31_11615; 3-phenylpropionate/trans-cinnamate dioxygenase ferredoxin component: G7Y31_11585.
Step 2: cis-3-(3-Carboxyethenyl)-3,5-cyclohexadiene-1,2-diol => trans-2,3-Dihydroxycinnamate. cis-3-(3-Carboxyethenyl)-3,5-cyclohexadiene-1,2-diol + NAD+ <=> trans-2,3-Dihydroxycinnamate + NADH + H+ (R06785, EC 1.3.1.87). Catalysed by 2,3-dihydroxy-2,3-dihydrophenylpropionate dehydrogenase: G7Y31_11570.
Step 3: From the substrate of step 1: trans-Cinnamate => trans-3-Hydroxycinnamate. Reaction R06781. No gene is listed for this step.
Step 4: trans-3-Hydroxycinnamate => trans-2,3-Dihydroxycinnamate. trans-3-Hydroxycinnamate + Oxygen + NADH + H+ <=> trans-2,3-Dihydroxycinnamate + H2O + NAD+ (R06787, EC 1.14.13.127). Catalysed by 3-(3-hydroxy-phenyl)propionate hydroxylase: G7Y31_11550.
Step 5: trans-2,3-Dihydroxycinnamate => 2-Hydroxy-6-ketononatrienedioate. trans-2,3-Dihydroxycinnamate + Oxygen <=> 2-Hydroxy-6-ketononatrienedioate (R06788, EC 1.13.11.16). Catalysed by 2,3-dihydroxyphenylpropionate 1,2-dioxygenase: G7Y31_11655.
Step 6: 2-Hydroxy-6-ketononatrienedioate => 2-Hydroxy-2,4-pentadienoate. Reaction R06789. No gene is listed for this step.
Step 7: 2-Hydroxy-2,4-pentadienoate => 4-Hydroxy-2-oxopentanoate. 2-Hydroxy-2,4-pentadienoate + H2O <=> 4-Hydroxy-2-oxopentanoate (R02601, EC 4.2.1.80). Catalysed by 2-keto-4-pentenoate hydratase: G7Y31_11650.
Step 8: 4-Hydroxy-2-oxopentanoate => Acetaldehyde. Acetaldehyde + Pyruvate <=> 4-Hydroxy-2-oxopentanoate (R00750, EC 4.1.3.39). Catalysed by 4-hydroxy 2-oxovalerate aldolase: dmpG (G7Y31_11640).
Step 9: Acetaldehyde <=> Acetyl-CoA. Acetaldehyde + CoA + NAD+ <=> Acetyl-CoA + NADH + H+ (R00228, EC 1.2.1.10). Catalysed by acetaldehyde dehydrogenase: G7Y31_11645.

## Further reactions
5-Carboxy-2-pentenoyl-CoA => (3S)-3-Hydroxyadipyl-CoA. 5-Carboxy-2-pentenoyl-CoA + H2O <=> (3S)-3-Hydroxyadipyl-CoA (R06942, EC 4.2.1.17). Catalysed by enoyl-CoA hydratase: G7Y31_03820.
3-(2,3-Dihydroxyphenyl)propanoate => 2-Hydroxy-6-oxonona-2,4-diene-1,9-dioate. 3-(2,3-Dihydroxyphenyl)propanoate + Oxygen <=> 2-Hydroxy-6-oxonona-2,4-diene-1,9-dioate (R04376, EC 1.13.11.16). Catalysed by 2,3-dihydroxyphenylpropionate 1,2-dioxygenase: G7Y31_11655.
3-(3-Hydroxyphenyl)propanoic acid => 3-(2,3-Dihydroxyphenyl)propanoate. 3-(3-Hydroxyphenyl)propanoic acid + Oxygen + NADH + H+ <=> 3-(2,3-Dihydroxyphenyl)propanoate + H2O + NAD+ (R06786, EC 1.14.13.127). Catalysed by 3-(3-hydroxy-phenyl)propionate hydroxylase: G7Y31_11550.
Phenylpropanoate => cis-3-(Carboxy-ethyl)-3,5-cyclo-hexadiene-1,2-diol. Phenylpropanoate + Oxygen + NADH + H+ <=> cis-3-(Carboxy-ethyl)-3,5-cyclo-hexadiene-1,2-diol + NAD+ (R06782, EC 1.14.12.19). Catalysed by 3-phenylpropionate/trans-cinnamate dioxygenase ferredoxin reductase component: G7Y31_11580; 3-phenylpropionate/trans-cinnamate dioxygenase subunit alpha: G7Y31_11590, G7Y31_11615; 3-phenylpropionate/trans-cinnamate dioxygenase ferredoxin component: G7Y31_11585.
cis-3-(Carboxy-ethyl)-3,5-cyclo-hexadiene-1,2-diol => 3-(2,3-Dihydroxyphenyl)propanoate. cis-3-(Carboxy-ethyl)-3,5-cyclo-hexadiene-1,2-diol + NAD+ <=> 3-(2,3-Dihydroxyphenyl)propanoate + NADH + H+ (R06784, EC 1.3.1.87). Catalysed by 2,3-dihydroxy-2,3-dihydrophenylpropionate dehydrogenase: G7Y31_11570.
Phenylpyruvate <=> L-Phenylalanine. L-Phenylalanine + 2-Oxoglutarate <=> Phenylpyruvate + L-Glutamate (R00694, EC 2.6.1.9). Catalysed by histidinol-phosphate aminotransferase: hisC (G7Y31_00625), G7Y31_07820.
